Ethylene biosynthesis and signaling

Organism: Oryza barthii
Source: Plant Reactome R-OBA-5225808

Inferred computationally, by protein orthology, from the curated rice pathway; names of forms and residue numbers follow that pathway's proteins.

Parent pathway: Hormone signaling, transport, and metabolism
Contains the pathways:
- Ethylene biosynthesis from methionine
- Ethylene mediated signaling

Members (sub-pathways included) (9): OBART01G05940, OBART01G12260, OBART01G13590, OBART03G32730, OBART04G02420, OBART04G22590, OBART05G02470, OBART05G06230, OBART05G11560